# Protein homeostasis > ubiquitin-proteasome system > ubiquitin-fold protein deconjugation > ubiquitin deconjugation > UCH deubiquitinase activities > deubiquitinase (UCH3)

Organism: Lactuca sativa
Source: MapMan bin assignment (PLAZA 5.0)

Genes assigned to this bin (1):
- Lsat_1_v5_gn_9_30321

Identifier: 19.2.3.1.3.2
Parent bin: Protein homeostasis > ubiquitin-proteasome system > ubiquitin-fold protein deconjugation > ubiquitin deconjugation > UCH deubiquitinase activities
